Tartrate degradation in Ciceribacter ferrooxidans

Class: Carbohydrate acid metabolism. Proteins placed by automatic annotation (unreviewed entries).

Sub-pathway: 2-hydroxy-3-oxosuccinate from L-tartrate
Step 1 of 1: tartrate dehydrogenase (EC 1.1.1.93); D-malate dehydrogenase (decarboxylating) (EC 1.1.1.83); tartrate decarboxylase (EC 4.1.1.73). Genes: EUU22_01705 (A0A4Q2U186)
  (2R,3S)-tartrate + NAD(+) = 2-hydroxy-3-oxosuccinate + NADH + H(+) [RHEA:16457]
  tartrate + NAD(+) = 2-hydroxy-3-oxosuccinate + NADH + H(+) [RHEA:18853]
  (R)-malate + NAD(+) = pyruvate + CO2 + NADH [RHEA:18365]
  (2R,3R)-tartrate + H(+) = (R)-glycerate + CO2 [RHEA:13317]
  (2R,3R)-tartrate + NAD(+) = 2-hydroxy-3-oxosuccinate + NADH + H(+) [RHEA:15209]
